Oxidative Phosphorylation in Methylophaga aminisulfidivorans MP
Subsystem of EMBL GEMs Methylophaga aminisulfidivorans MP, a genome-scale metabolic model of Methylophaga aminisulfidivorans MP. It holds 13 reactions and 16 genes.
The model file names no subsystems; reactions are grouped by the subsystem or pathway that their identifiers have in BiGG, VMH, KEGG or MetaCyc, so a group may be only a fragment of its pathway.

- 2 H+ [cytosol] + 0.5 O2 [cytosol] + Ubiquinol-8 [cytosol] => H2O [cytosol] + Ubiquinone-8 [cytosol] + 2 H+ [extracellular space]. Cytochrome oxidase bd (ubiquinol-8: 2 protons), encoded by WP_007146821.1 and WP_007146822.1.
- 2 H+ [cytosol] + 0.5 O2 [cytosol] + Ubiquinol-8 [cytosol] => H2O [cytosol] + Ubiquinone-8 [cytosol] + 2 H+ [periplasm]. Cytochrome oxidase bd (ubiquinol-8: 2 protons) (periplasm), encoded by WP_007146821.1 and WP_007146822.1.
- 2.5 H+ [cytosol] + 0.5 O2 [cytosol] + Ubiquinol-8 [cytosol] => H2O [cytosol] + Ubiquinone-8 [cytosol] + 2.5 H+ [extracellular space]. Cytochrome oxidase bo3 (ubiquinol-8: 2.5 protons), encoded by WP_007146315.1 and WP_007146316.1 and WP_007146318.1 and WP_040576586.1.
- 4 H+ [cytosol] + 0.5 O2 [cytosol] + Ubiquinol-8 [cytosol] => H2O [cytosol] + Ubiquinone-8 [cytosol] + 4 H+ [periplasm]. Cytochrome oxidase bo3 (ubiquinol-8: 4 protons) (periplasm), encoded by WP_007146315.1 and WP_007146316.1 and WP_007146318.1 and WP_040576586.1.
- Ubiquinone-8 [cytosol] + D-Glucose [periplasm] + H2O [periplasm] => Ubiquinol-8 [cytosol] + D-Gluconate [periplasm] + H+ [periplasm]. Glucose dehydrogenase (ubiquinone-8 as acceptor) (periplasm), encoded by WP_050797517.1.
- L-Lactate + Ubiquinone-8 => Pyruvate + Ubiquinol-8 in the cytosol. L-Lactate dehydrogenase (ubiquinone) (EC 1.1.2.3), no gene assigned.
- H+ + NADH + Ubiquinone-8 => NAD+ + Ubiquinol-8 in the cytosol. NADH dehydrogenase (ubiquinone-8 ), encoded by WP_007144257.1.
- H+ + NADPH + Ubiquinone-8 => NADP+ + Ubiquinol-8 in the cytosol. NADPH Quinone Reductase (Ubiquinone-8), encoded by QQL60_RS04115.
- 5 H+ + 3 NADH + Nitrite => 2 H2O + 3 NAD+ + Ammonium in the cytosol. Nitrite Reductase (NADH) (EC 1.7.1.4), encoded by nirD and WP_007146300.1.
- H+ + NADPH + Oxidized thioredoxin => NADP+ + Reduced thioredoxin in the cytosol. Thioredoxin reductase (NADPH) (EC 1.8.1.9), encoded by WP_007145540.1 or trxB or WP_083821469.1 or (trxA and trxB) or (trxB and WP_083821469.1).
- 2 H+ [cytosol] + Menaquinol 8 [cytosol] + 0.5 O2 [cytosol] => H2O [cytosol] + Menaquinone 8 [cytosol] + 2 H+ [periplasm]. Cytochrome oxidase bd (menaquinol-8: 2 protons) (periplasm), encoded by WP_007146821.1 and WP_007146822.1.
- H+ + Menaquinone 8 + NADH => Menaquinol 8 + NAD+ in the cytosol. NADH dehydrogenase (menaquinone-8 & 0 protons), encoded by WP_040576265.1.
- H+ + Menaquinone 8 + NADPH => Menaquinol 8 + NADP+ in the cytosol. NADPH Quinone Reductase (Menaquinone-8), encoded by WP_040576265.1.